MapMan bin: Coenzyme metabolism > iron-sulfur cluster assembly machinery > cytosolic CIA system > assembly phase > electron donor complex > component TAH18
Species: Trifolium pratense
Database: MapMan bin assignment (PLAZA 5.0)
Identifier: 7.11.3.1.1.2
Parent bin: Coenzyme metabolism > iron-sulfur cluster assembly machinery > cytosolic CIA system > assembly phase > electron donor complex

Genes assigned to this bin (1):
- TPR.G9733
